Organism: Aquilegia oxysepala
Source: MapMan bin assignment (PLAZA 5.0)

Genes assigned to this bin (2):
- Aqoxy5G01241
- Aqoxy6G01330

MapMan bin: Cytoskeleton organisation > plastid movement > WEB1-PMI2 actin filament reorganisation complex > component WEB1
Identifier: 20.5.7.1
Parent bin: Cytoskeleton organisation > plastid movement > WEB1-PMI2 actin filament reorganisation complex
